# Biosynthesis of various plant secondary metabolites - Olsenella sp. oral taxon 807
KEGG pathway olo00999
Organism: Olsenella sp. oral taxon 807 (Prokaryotes > Bacteria > Actinomycetota > Olsenella)
Genes are placed on KEGG's reference pathway by orthology. The organism may not use every step.
Class: Metabolism > Biosynthesis of other secondary metabolites

Reactions:
* L-Methionine => S-Adenosyl-L-methionine. Orthophosphate + Diphosphate + S-Adenosyl-L-methionine <=> ATP + L-Methionine + H2O (R00177, EC 2.5.1.6). Catalysed by S-adenosylmethionine synthetase: ADJ70_12385.
* cis-beta-D-Glucosyl-2-hydroxycinnamate => cis-2-Hydroxycinnamate. cis-beta-D-Glucosyl-2-hydroxycinnamate + H2O <=> cis-2-Hydroxycinnamate + D-Glucose (R04998, EC 3.2.1.21). Catalysed by beta-glucosidase: ADJ70_06830.
